A KEGG organism pathway
Organism: Mesitornis unicolor (brown roatelo) (Eukaryotes > Animals > Birds > other Neoaves)
Derived from the reference map by orthology, which does not show that the pathway is active here.

## Interactions and regulation (reference wiring, genes placed by orthology)
- Key: -> activation, -| inhibition, => induced expression, =| repressed expression, --- binding, -+- dissociation, ..> indirect effect, -/- lost interaction, ... state change.
- AMFR -> the complex of RPS27A/UBB + MFN1 group (MFN1, MFN2, RHOT1, RHOT2, FKBP8, TOMM70) (ubiquitination)
- SMURF2/SMURF1 -> the complex of RPS27A/UBB + MFN1 group (ubiquitination)
- TRAF2 -> the complex of RPS27A/UBB + MFN1 group (ubiquitination)
- MARCHF5 -> the complex of RPS27A/UBB + MFN1 group (ubiquitination)
- AMBRA1 -> PINK1
- PINK1 -> BCL2L1 (phosphorylation)
- BCL2L1 -| PGAM5
- PGAM5 -| 104536669 [FUNDC1] (dephosphorylation)
- 104536669 [FUNDC1] --- GABARAPL2 group (GABARAPL2, MAP1LC3B, 104533507 [GABARAP], 104539404 [MAP1LC], 104535282 [MAP1LC], 104533612 [MAP1LC])
- the complex of PINK1 + TOMM70 + TOMM20 -> SIAH1; 104548451 [ARIH1]; BECN1
- 104548451 [ARIH1] -> the complex of RPS27A/UBB + MFN1 group (ubiquitination)
- SIAH1 -> the complex of RPS27A/UBB + MFN1 group (ubiquitination)
- 104538065 [MUL1]/104544454 [MUL1] -> the complex of RPS27A/UBB + MFN1 group (ubiquitination)
- TBK1 -> SQSTM1; CALCOCO2; OPTN (phosphorylation)
- CALCOCO2 --- GABARAPL2 group
- SQSTM1 --- GABARAPL2 group
- OPTN --- GABARAPL2 group
- USP15 -| MFN1 group
- MFN1 group --- TAX1BP1; SQSTM1; CALCOCO2; OPTN; NBR1
- TAX1BP1 --- GABARAPL2 group
- NBR1 --- GABARAPL2 group
- USP30 -| MFN1 group
- MFN2 --- OPA1
- CSNK2A2/104537382 [CSNK2A] -| 104536669 [FUNDC1] (phosphorylation)
- SRC -| 104536669 [FUNDC1] (phosphorylation)
- ULK1 -> 104536669 [FUNDC1]; BNIP3; BNIP3L (phosphorylation)
- BNIP3L --- GABARAPL2 group
- BNIP3 --- GABARAPL2 group
- EIF2AK3 phosphorylates EIF2S1
- EIF2S1 -> ATF4
- KRAS group (KRAS, NRAS, MRAS, RRAS2, 104544529 [HRAS]) -> HIF1A (indirect effect)
- HIF1A => BNIP3; BNIP3L
- MAPK9/104544253 [JNK] -> JUN (phosphorylation)
- E2F1 => BNIP3
- BCL2L13 --- GABARAPL2 group
- FKBP8 --- GABARAPL2 group
- 104538065 [MUL1]/104544454 [MUL1] --- GABARAPL2 group
- SAMM50 --- GABARAPL2 group
- PHB2 --- GABARAPL2 group
- NLRX1 --- GABARAPL2 group
- MTX3/MTX2 --- GABARAPL2 group
- SP1 => BNIP3L
- RABGEF1 -> RAB5A/RAB5C
- the complex of MON1A + 104541848 [CCZ1] -> RAB7A/RAB7B
- 104537334 [TBC1D15] -> RAB7A/RAB7B

## Genes
- AMBRA1 (104538315): activating molecule in BECN1-regulated autophagy protein 1 [K17985]
- PINK1 (104542066): serine/threonine-protein kinase PINK1, mitochondrial [K05688; EC 2.7.11.1]
- TOMM20 (104535154): mitochondrial import receptor subunit TOM20 homolog [K17770]
- TOMM70 (104536397): mitochondrial import receptor subunit TOM70 [K17768]
- MARCHF5 (104534730): E3 ubiquitin-protein ligase MARCH5 [K10660; EC 2.3.2.27]
- TRAF2 (104546430): TNF receptor-associated factor 2 [K03173; EC 2.3.2.27]
- SMURF2 (104539221): E3 ubiquitin-protein ligase SMURF2 [K04678; EC 2.3.2.26]
- SMURF1 (104534219): E3 ubiquitin-protein ligase SMURF1 [K04678; EC 2.3.2.26]
- AMFR (104536412): E3 ubiquitin-protein ligase AMFR [K10636; EC 2.3.2.36]
- 104538065: LOW QUALITY PROTEIN: mitochondrial ubiquitin ligase activator of NFKB 1-like [K15688; EC 2.3.2.27]
- 104544454: mitochondrial ubiquitin ligase activator of nfkb 1-A-like [K15688; EC 2.3.2.27]
- SIAH1 (104538176): E3 ubiquitin-protein ligase SIAH1 [K04506; EC 2.3.2.27]
- 104548451: E3 ubiquitin-protein ligase ARIH1 [K11968; EC 2.3.2.31]
- MFN1 (104541968): LOW QUALITY PROTEIN: mitofusin-1 [K21356; EC 3.6.5.-]
- MFN2 (104545988): mitofusin-2 isoform X1 [K06030; EC 3.6.5.-]
- RHOT1 (104547493): LOW QUALITY PROTEIN: mitochondrial Rho GTPase 1 [K07870; EC 3.6.5.-]
- RHOT2 (104533284): mitochondrial Rho GTPase 2 [K07871; EC 3.6.5.-]
- RPS27A (104547026): ubiquitin-40S ribosomal protein S27a [K02977]
- UBB (104536715): polyubiquitin-B isoform X1 [K08770]
- TAX1BP1 (104542213): tax1-binding protein 1 isoform X1 [K21347]
- SQSTM1 (104536546): sequestosome-1 isoform X1 [K14381]
- CALCOCO2 (104539359): calcium-binding and coiled-coil domain-containing protein 2 [K21348]
- OPTN (104542076): optineurin [K19946]
- NBR1 (104548043): next to BRCA1 gene 1 protein [K17987]
- TBK1 (104534147): serine/threonine-protein kinase TBK1 [K05410; EC 2.7.11.10]
- GABARAPL2 (104535364): gamma-aminobutyric acid receptor-associated protein-like 2 [K08341]
- 104533507: gamma-aminobutyric acid receptor-associated protein-like 1 [K08341]
- 104539404: microtubule-associated proteins 1A/1B light chain 3C-like [K10435]
- 104535282: microtubule-associated proteins 1A/1B light chain 3C-like [K10435]
- MAP1LC3B (104534943): microtubule-associated proteins 1A/1B light chain 3B [K10435]
- 104533612: microtubule-associated proteins 1A/1B light chain 3A [K10435]
- BECN1 (104534788): beclin-1 [K08334]
- USP8 (104534021): ubiquitin carboxyl-terminal hydrolase 8 [K11839; EC 3.4.19.12]
- USP15 (104534025): ubiquitin carboxyl-terminal hydrolase 15 [K21343; EC 3.4.19.12]
- USP30 (104534187): ubiquitin carboxyl-terminal hydrolase 30 [K11851; EC 3.4.19.12]
- BCL2L1 (104548769): bcl-2-like protein 1 isoform X1 [K04570]
- PGAM5 (104547800): serine/threonine-protein phosphatase PGAM5, mitochondrial [K15637; EC 3.1.3.16]
- CSNK2A2 (104543006): casein kinase II subunit alpha' [K03097; EC 2.7.11.1]
- 104537382: casein kinase II subunit alpha isoform X1 [K03097; EC 2.7.11.1]
- SRC (104541279): proto-oncogene tyrosine-protein kinase Src [K05704; EC 2.7.10.2]
- ULK1 (104538658): LOW QUALITY PROTEIN: serine/threonine-protein kinase ULK1 [K21357; EC 2.7.11.1]
- 104536669: FUN14 domain-containing protein 1-like [K17986]
- BNIP3 (104533466): BCL2/adenovirus E1B 19 kDa protein-interacting protein 3 [K15464]
- BNIP3L (104547626): BCL2/adenovirus E1B 19 kDa protein-interacting protein 3-like [K15465]
- BCL2L13 (104547858): bcl-2-like protein 13 [K15485]
- FKBP8 (104541597): LOW QUALITY PROTEIN: peptidyl-prolyl cis-trans isomerase FKBP8 [K09574; EC 5.2.1.8]
- SAMM50 (104534060): sorting and assembly machinery component 50 homolog [K07277]
- PHB2 (104535072): prohibitin-2 [K17081]
- NLRX1 (104543783): NLR family member X1 [K12653]
- MTX3 (104544871): metaxin-3 [K17776]
- MTX2 (104537115): metaxin-2 [K17776]
- EIF2AK3 (104541698): eukaryotic translation initiation factor 2-alpha kinase 3 [K08860; EC 2.7.11.1]
- EIF2S1 (104546620): eukaryotic translation initiation factor 2 subunit 1 [K03237]
- ATF4 (104539462): cyclic AMP-dependent transcription factor ATF-4 [K04374]
- 104544253: mitogen-activated protein kinase 10 isoform X1 [K04440; EC 2.7.11.24]
- MAPK9 (104534693): mitogen-activated protein kinase 9 isoform X1 [K04440; EC 2.7.11.24]
- JUN (104535854): transcription factor AP-1 [K04448]
- 104544529: GTPase HRas [K02833]
- KRAS (104537075): GTPase KRas isoform X1 [K07827]
- NRAS (104535039): GTPase NRas [K07828]
- MRAS (104544169): ras-related protein M-Ras [K07831]
- RRAS2 (104537059): ras-related protein R-Ras2 [K07830]
- E2F1 (104548447): transcription factor E2F1 [K17454]
- HIF1A (104535619): hypoxia-inducible factor 1-alpha [K08268]
- SP1 (104541243): transcription factor Sp1 [K04684]
- FOXO3 (104536059): forkhead box protein O3 [K09408]
- MITF (104544297): microphthalmia-associated transcription factor isoform X1 [K09455]
- TFEB (104537807): transcription factor EB [K15590]
- RABGEF1 (104535240): rab5 GDP/GTP exchange factor [K20131]
- RAB5A (104548876): ras-related protein Rab-5A isoform X1 [K07887]
- RAB5C (104539875): ras-related protein Rab-5C isoform X1 [K07889]
- MON1A (104534896): vacuolar fusion protein MON1 homolog A isoform X1 [K20195]
- 104541848: vacuolar fusion protein CCZ1 homolog [K27045]
- RAB7A (104535130): ras-related protein Rab-7a [K07897; EC 3.6.5.2]
- RAB7B (104535669): ras-related protein Rab-7b [K07898]
- 104537334: LOW QUALITY PROTEIN: TBC1 domain family member 15-like [K20168]
- 104534538: LOW QUALITY PROTEIN: autophagy-related protein 9A-like [K17907]
- OPA1 (104533399): dynamin-like 120 kDa protein, mitochondrial [K17079; EC 3.6.5.5]
- VCP (104547202): transitional endoplasmic reticulum ATPase [K13525]
- 104543145: transitional endoplasmic reticulum ATPase-like [K13525]

This pathway is Mitophagy - animal - Mesitornis unicolor (brown roatelo).
KEGG pathway mui04137
Class: Cellular Processes > Transport and catabolism

Mitochondria act as the energy powerhouse of the cell, and are essential for eukaryotic cells to grow and function normally. However, deleterious byproducts of oxidative phosphorylation process called reactive oxidative species (ROS) lead to mitochondrial dysfunction. If the damage is too excessive to be repaired, such mitochondria are selectively recognized and targeted for degradation by a specific mode of autophagy, termed mitophagy. The loss of the mitochondrial membrane potential can induce mitophagy, involving the kinase PINK1 and the E3 ligase Parkin. PINK1 serves as the sensor for the mitochondrial depolarization and recruits Parkin, followed by ubiquitin-dependent recruitment of mitophagy receptors. There are also several PINK1/Parkin-independent mitophagy pathways, in which a group of LIR-containing receptors are required in response to different stimuli. Mitophagy contributes to the maintenance of a healthy mitochondrial network and the prevention of programmed cell death.
